Organism: Streptosporangium roseum DSM 43021. Proteins placed by automatic annotation (unreviewed entries).

Sub-pathway: glycine from L-threonine
Step 1 of 2: L-threonine 3-dehydrogenase (EC 1.1.1.103). Genes: tdh (Sros_8852, D2B7G4)
  L-threonine + NAD(+) = (2S)-2-amino-3-oxobutanoate + NADH + H(+) [RHEA:13161]
Step 2 of 2: glycine C-acetyltransferase (EC 2.3.1.29). Genes: kbl (Sros_8853, D2B7G5)
  glycine + acetyl-CoA = (2S)-2-amino-3-oxobutanoate + CoA [RHEA:20736]

Pathway: L-threonine degradation via oxydo-reductase pathway (amino-acid degradation) in Streptosporangium roseum DSM 43021.
